Lipoprotein biosynthesis (signal peptide cleavage) in Spongiibacter nanhainus

Class: Protein modification. Proteins placed by automatic annotation (unreviewed entries).

Other members. Genes: lspA (I6N98_11670, A0A7T4UNX7)
